MapMan bin: Protein homeostasis > protein quality control > Hsp60 chaperone system > chaperone (Hsp60)
Species: Secale cereale
Database: MapMan bin assignment (PLAZA 5.0)
Identifier: 19.1.7.1
Parent bin: Protein homeostasis > protein quality control > Hsp60 chaperone system

Genes assigned to this bin (13):
GWHGASIY009012, GWHGASIY022482, GWHGASIY023914, GWHGASIY041905, GWHGASIY009018, GWHGASIY023667, GWHGASIY028023, GWHGASIY002038, GWHGASIY043277, GWHGASIY036658, GWHGASIY004572, GWHGASIY013140, GWHGASIY037586
